One subsystem of EMBL GEMs Prevotella falsenii DSM 22864 JCM 15124, a genome-scale metabolic model of Prevotella falsenii DSM 22864 JCM 15124: 82 reactions and 31 genes.
The model file names no subsystems; reactions are grouped by the subsystem or pathway that their identifiers have in BiGG, VMH, KEGG or MetaCyc, so a group may be only a fragment of its pathway.

1. Adenylate kinase, EC 2.7.4.3
   AMP + ATP ⇌ 2 ADP  (cytosol)
   Genes: WP_024998940.1

2. Adentylate kinase (GTP), EC 2.7.4.4
   AMP + GTP ⇌ ADP + GDP  (cytosol)
   Genes: WP_024998940.1 or WP_024999507.1

3. Ap4A synthetase, EC 2.7.7
   2 ATP + H+ → P1,P4-Bis(5'-adenosyl) tetraphosphate + Diphosphate  (cytosol)
   Genes: WP_024998972.1

4. Ap4A hydrolase, EC 3.6.1.41
   P1,P4-Bis(5'-adenosyl) tetraphosphate + H2O → 2 ADP + 2 H+  (cytosol)

5. ATP amine hydrolysis (spontaneous), EC 3.5.4.18
   ATP + H+ + H2O → ITP + Ammonium  (cytosol)
   Genes: none (spontaneous)

6. Adentylate kinase (ITP)
   AMP + ITP ⇌ ADP + IDP  (cytosol)
   Genes: WP_024998940.1

7. Nucleoside-triphosphatase (ITP), EC 3.6.1.5
   H2O + ITP → H+ + IDP + Phosphate  (cytosol)
   Genes: WP_024998669.1

8. Nucleoside triphosphate pyrophosphorylase (itp), EC 3.6.1.8
   H2O + ITP → H+ + IMP + Diphosphate  (cytosol)
   Genes: WP_024999328.1 or WP_024999504.1

9. 5'-nucleotidase (IMP), EC 3.1.3.5
   H2O + IMP → Inosine + Phosphate  (cytosol)
   Genes: WP_024998704.1 or WP_024999055.1

10. Purine-nucleoside phosphorylase (Inosine), EC 2.4.2.15
   Inosine + Phosphate ⇌ Hypoxanthine + Alpha-D-Ribose 1-phosphate  (cytosol)
   Genes: WP_084608823.1

11. Hypoxanthine phosphoribosyltransferase (Hypoxanthine), EC 2.4.2.8
   Hypoxanthine + 5-Phospho-alpha-D-ribose 1-diphosphate → IMP + Diphosphate  (cytosol)
   Genes: WP_024998941.1

12. Purine-nucleoside phosphorylase (Deoxyinosine), EC 2.4.2.4
   Deoxyinosine + Phosphate ⇌ 2-Deoxy-D-ribose 1-phosphate + Hypoxanthine  (cytosol)
   Genes: WP_084608823.1

13. Deoxyuridine phosphorylase, EC 2.4.2.4
   Deoxyuridine + Phosphate ⇌ 2-Deoxy-D-ribose 1-phosphate + Uracil  (cytosol)
   Genes: WP_084608823.1

14. Purine-nucleoside phosphorylase (Deoxyadenosine), EC 2.4.2.1
   Deoxyadenosine + Phosphate ⇌ 2-Deoxy-D-ribose 1-phosphate + Adenine  (cytosol)
   Genes: WP_084608823.1

15. Purine-nucleoside phosphorylase (Deoxyguanosine), EC 2.4.2.4
   Deoxyguanosine + Phosphate ⇌ 2-Deoxy-D-ribose 1-phosphate + Guanine  (cytosol)
   Genes: WP_084608823.1

16. Thymidine phosphorylase, EC 2.4.2.4
   Phosphate + Thymidine ⇌ 2-Deoxy-D-ribose 1-phosphate + Thymine  (cytosol)

17. Guanine deaminase, EC 3.5.4.3
   Guanine + H+ + H2O → Ammonium + Xanthine  (cytosol)
   Genes: WP_024999317.1

18. Purine-nucleoside phosphorylase (Xanthosine), EC 2.4.2.1
   Phosphate + Xanthosine ⇌ Alpha-D-Ribose 1-phosphate + Xanthine  (cytosol)
   Genes: WP_084608823.1

19. Purine-nucleoside phosphorylase (Adenosine), EC 2.4.2.1
   Adenosine + Phosphate ⇌ Adenine + Alpha-D-Ribose 1-phosphate  (cytosol)
   Genes: WP_084608823.1

20. Adenine phosphoribosyltransferase, EC 2.4.2.8
   Adenine + 5-Phospho-alpha-D-ribose 1-diphosphate → AMP + Diphosphate  (cytosol)
   Genes: WP_024999093.1

21. Purine-nucleoside phosphorylase (Guanosine), EC 2.4.2.15
   Guanosine + Phosphate ⇌ Guanine + Alpha-D-Ribose 1-phosphate  (cytosol)
   Genes: WP_084608823.1

22. Guanine phosphoribosyltransferase, EC 2.4.2.8
   Guanine + 5-Phospho-alpha-D-ribose 1-diphosphate → GMP + Diphosphate  (cytosol)
   Genes: WP_024998941.1 or WP_024999093.1

23. Guanylate kinase (GMP:ATP), EC 2.7.4.8
   ATP + GMP ⇌ ADP + GDP  (cytosol)
   Genes: WP_024999507.1

24. 5'-nucleotidase (GMP), EC 3.1.3.5
   GMP + H2O → Guanosine + Phosphate  (cytosol)
   Genes: WP_024998057.1 or WP_024998704.1 or WP_024999055.1

25. Xanthine phosphoribosyltransferase, EC 2.4.2.8
   5-Phospho-alpha-D-ribose 1-diphosphate + Xanthine → Diphosphate + Xanthosine 5'-phosphate  (cytosol)
   Genes: WP_024999463.1

26. 5'-nucleotidase (XMP), EC 3.1.3.5
   H2O + Xanthosine 5'-phosphate → Phosphate + Xanthosine  (cytosol)
   Genes: WP_024998057.1 or WP_024998704.1 or WP_024999055.1

27. Uracil phosphoribosyltransferase, EC 2.4.2.9
   5-Phospho-alpha-D-ribose 1-diphosphate + Uracil → Diphosphate + UMP  (cytosol)
   Genes: WP_024999424.1

28. 5'-nucleotidase (UMP), EC 3.1.3.5
   H2O + UMP → Phosphate + Uridine  (cytosol)
   Genes: WP_024998057.1 or WP_024998704.1 or WP_024999055.1

29. Uridine kinase  ATPUridine, EC 2.7.1.48
   ATP + Uridine → ADP + H+ + UMP  (cytosol)
   Genes: WP_024997937.1 or WP_024998021.1

30. UMP kinase, EC 2.7.4.4
   ATP + UMP ⇌ ADP + UDP  (cytosol)
   Genes: WP_024998199.1 or WP_024999023.1

31. Uridine kinase (GTP:Uridine), EC 2.7.1.48
   GTP + Uridine → GDP + H+ + UMP  (cytosol)
   Genes: WP_024997937.1 or WP_024998021.1

32. Cytosine deaminase, EC 3.5.4.1
   Cytosine + H+ + H2O → Ammonium + Uracil  (cytosol)
   Genes: WP_024999020.1

33. Cytidylate kinase (CMP), EC 2.7.4.25
   ATP + CMP ⇌ ADP + CDP  (cytosol)
   Genes: WP_024998199.1

34. Ribonucleoside-diphosphate reductase (CDP), EC 1.17.4.1
   CDP + Reduced thioredoxin → DCDP + H2O + Oxidized thioredoxin  (cytosol)
   Genes: WP_024999031.1

35. Cytidylate kinase (dCMP), EC 2.7.4.25
   ATP + DCMP ⇌ ADP + DCDP  (cytosol)
   Genes: WP_024998199.1

36. Nucleoside-diphosphate kinase (ATP:dCDP), EC 2.7.4.6
   ATP + DCDP ⇌ ADP + DCTP  (cytosol)

37. Nucleoside triphosphate pyrophosphorylase (dctp), EC 3.6.1.65
   DCTP + H2O → DCMP + H+ + Diphosphate  (cytosol)
   Genes: WP_024999328.1

38. 5'-nucleotidase (dCMP), EC 3.1.3.89
   DCMP + H2O → Deoxycytidine + Phosphate  (cytosol)
   Genes: WP_024998057.1 or WP_024998704.1

39. Deoxycytidine deaminase, EC 3.5.4.5
   Deoxycytidine + H+ + H2O → Deoxyuridine + Ammonium  (cytosol)
   Genes: WP_024998719.1

40. Deoxyuridine kinase (ATP:Deoxyuridine), EC 2.7.1.21
   ATP + Deoxyuridine → ADP + DUMP + H+  (cytosol)
   Genes: WP_024998083.1

41. 5'-nucleotidase (dUMP), EC 3.1.3.89
   DUMP + H2O → Deoxyuridine + Phosphate  (cytosol)
   Genes: WP_024998057.1 or WP_024998704.1

42. Thymidylate synthase, EC 2.1.1.45
   DUMP + 5,10-Methylenetetrahydrofolate → 7,8-Dihydrofolate + DTMP  (cytosol)
   Genes: WP_024998616.1

43. DTMP kinase, EC 2.7.4.9
   ATP + DTMP ⇌ ADP + DTDP  (cytosol)

44. Nucleoside-diphosphate kinase (ATP:dTDP), EC 2.7.4.6
   ATP + DTDP ⇌ ADP + DTTP  (cytosol)

45. Nucleoside triphosphate pyrophosphorylase (dttp), EC 3.6.1.19
   DTTP + H2O → DTMP + H+ + Diphosphate  (cytosol)
   Genes: WP_024999328.1

46. 5'-nucleotidase (dTMP), EC 3.1.3.89
   DTMP + H2O → Phosphate + Thymidine  (cytosol)
   Genes: WP_024998057.1 or WP_024998704.1

47. Thymidine kinase (ATP:thymidine), EC 2.7.1.21
   ATP + Thymidine → ADP + DTMP + H+  (cytosol)
   Genes: WP_024998083.1

48. Uridylate kinase (dUMP), EC 2.7.4.9
   ATP + DUMP ⇌ ADP + DUDP  (cytosol)
   Genes: WP_024998199.1 or WP_024999023.1

49. Nucleoside-diphosphate kinase (ATP:dUDP), EC 2.7.4.6
   ATP + DUDP ⇌ ADP + DUTP  (cytosol)

50. DUTP diphosphatase, EC 3.6.1.23
   DUTP + H2O → DUMP + H+ + Diphosphate  (cytosol)
   Genes: WP_024997793.1

51. DATP amine hydrolysis (spontaneous)
   DATP + H+ + H2O → DITP + Ammonium  (cytosol)
   Genes: none (spontaneous)

52. Nucleoside triphosphate pyrophosphorylase (ditp), EC 3.6.1.66
   DITP + H2O → DIMP + H+ + Diphosphate  (cytosol)
   Genes: WP_024999328.1 or WP_024999504.1

53. 5'-nucleotidase (dIMP)
   DIMP + H2O → Deoxyinosine + Phosphate  (cytosol)
   Genes: WP_024998704.1

54. Diguanylate cyclase
   2 GTP → 2 Diphosphate + Cyclic diguanosine monophosphate  (cytosol)
   Genes: WP_024998794.1 or WP_024999406.1

55. GTP amine hydrolysis (spontaneous)
   GTP + H+ + H2O → Ammonium + XTP  (cytosol)
   Genes: none (spontaneous)

56. Nucleoside triphosphate pyrophosphorylase (xtp), EC 3.6.1.66
   H2O + XTP → H+ + Diphosphate + Xanthosine 5'-phosphate  (cytosol)
   Genes: WP_024999504.1

57. Linear diguanylate phosphodiesterase
   H2O + 5-Phosphoguanylyl(3->5)guanosine → 2 GMP + H+  (cytosol)

58. Nucleoside-diphosphate kinase (ATP:UDP), EC 2.7.4.6
   ATP + UDP ⇌ ADP + UTP  (cytosol)

59. Nucleoside triphosphate pyrophosphorylase (utp), EC 3.6.1.8
   H2O + UTP → H+ + Diphosphate + UMP  (cytosol)
   Genes: WP_024999328.1

60. Nicotinate-nucleotide adenylyltransferase, EC 2.7.7.18
   ATP + H+ + Nicotinate D-ribonucleotide ⇌ Deamino-NAD+ + Diphosphate  (cytosol)
   Genes: WP_024999508.1

61. 5'-nucleotidase (CMP), EC 3.1.3.91
   CMP + H2O → Cytidine + Phosphate  (cytosol)
   Genes: WP_024998057.1 or WP_024998704.1 or WP_024999055.1

62. Cytidine deaminase, EC 3.5.4.5
   Cytidine + H+ + H2O → Ammonium + Uridine  (cytosol)
   Genes: WP_024998719.1

63. ATP:cytidine 5'-phosphotransferase, EC 2.7.1.48
   ATP + Cytidine → ADP + CMP + H+  (cytosol)
   Genes: WP_024998021.1

64. Cytidine kinase (GTP), EC 2.7.1.48
   Cytidine + GTP → CMP + GDP + H+  (cytosol)
   Genes: WP_024997937.1 or WP_024998021.1

65. 5'-nucleotidase (AMP), EC 3.1.3.5
   AMP + H2O → Adenosine + Phosphate  (cytosol)
   Genes: WP_024998057.1 or WP_024998704.1 or WP_024999055.1

66. Adenosine kinase, EC 2.7.1.74
   Adenosine + ATP → ADP + AMP + H+  (cytosol)
   Genes: WP_024998176.1 or WP_024998940.1

67. Nucleoside-triphosphatase (GTP), EC 3.6.5.6
   GTP + H2O → GDP + H+ + Phosphate  (cytosol)
   Genes: WP_024998669.1 or WP_024999504.1

68. Nucleoside-triphosphatase (CTP), EC 3.6.1.5
   CTP + H2O → CDP + H+ + Phosphate  (cytosol)
   Genes: WP_024998669.1 or WP_024999504.1

69. Nucleoside triphosphate pyrophosphorylase (gtp), EC 3.6.1.8
   GTP + H2O → GMP + H+ + Diphosphate  (cytosol)
   Genes: WP_024999328.1

70. Nucleoside triphosphate pyrophosphorylase (ctp), EC 3.6.1.8
   CTP + H2O → CMP + H+ + Diphosphate  (cytosol)
   Genes: WP_024999328.1

71. Nucleoside triphosphate pyrophosphorylase (datp), EC 3.6.1.19
   DATP + H2O → DAMP + H+ + Diphosphate  (cytosol)
   Genes: WP_024999328.1

72. Deoxyadenylate kinase, EC 2.7.4.3
   ATP + DAMP ⇌ ADP + DADP  (cytosol)
   Genes: WP_024998940.1 or WP_024999037.1

73. 5'-nucleotidase (dAMP), EC 3.1.3.89
   DAMP + H2O → Deoxyadenosine + Phosphate  (cytosol)
   Genes: WP_024998057.1 or WP_024998704.1

74. Nucleoside triphosphate pyrophosphorylase (atp), EC 3.6.1.8
   ATP + H2O → AMP + H+ + Diphosphate  (cytosol)
   Genes: WP_024999328.1

75. Ribonucleoside-diphosphate reductase (ADP), EC 1.17.4.1
   ADP + Reduced thioredoxin → DADP + H2O + Oxidized thioredoxin  (cytosol)
   Genes: WP_024999031.1

76. Ribonucleoside-diphosphate reductase (GDP), EC 1.17.4.1
   GDP + Reduced thioredoxin → DGDP + H2O + Oxidized thioredoxin  (cytosol)
   Genes: WP_024999031.1

77. Deoxyguanylate kinase (dGMP:ATP), EC 2.7.4.8
   ATP + DGMP ⇌ ADP + DGDP  (cytosol)
   Genes: WP_024999507.1

78. Nucleoside-diphosphate kinase (ATP:dGDP), EC 2.7.4.6
   ATP + DGDP ⇌ ADP + DGTP  (cytosol)

79. Nucleoside triphosphate pyrophosphorylase (dgtp), EC 3.6.1.19
   DGTP + H2O → DGMP + H+ + Diphosphate  (cytosol)
   Genes: WP_024999328.1

80. 5'-nucleotidase (dGMP), EC 3.1.3.89
   DGMP + H2O → Deoxyguanosine + Phosphate  (cytosol)
   Genes: WP_024998057.1 or WP_024998704.1

81. Nucleoside triphosphate tripolyhydrolase, EC 3.1.5.1
   DGTP + H2O → Deoxyguanosine + Inorganic triphosphate  (cytosol)
   Genes: WP_084608730.1

82. Ribonucleoside-diphosphate reductase (UDP), EC 1.17.4.1
   Reduced thioredoxin + UDP → DUDP + H2O + Oxidized thioredoxin  (cytosol)
   Genes: WP_024999031.1

Subsystem: Nucleotide Salvage Pathway